EMBL GEMs Rufibacter ruber CCM 8646: Alternate Carbon Metabolism
Organism: Rufibacter ruber CCM 8646
81 reactions and 67 genes.
The model file names no subsystems; reactions are grouped by the subsystem or pathway that their identifiers have in BiGG, VMH, KEGG or MetaCyc, so a group may be only a fragment of its pathway.

1. 5-dehydro-D-gluconate reductase, EC 1.1.1.69
   5-Dehydro-D-gluconate + H+ + NADPH ⇌ D-Gluconate + NADP+  (cytosol)
   Genes: WP_066834852.1

2. Arabinose-5-phosphate isomerase, EC 5.3.1.13
   D-Ribulose 5-phosphate ⇌ D-Arabinose 5-phosphate  (cytosol)
   Genes: WP_066830217.1

3. Acetate-CoA ligase (ADP-forming), EC 6.2.1.13
   ATP + CoA + Propionate (n-C3:0) → ADP + Phosphate + Propanoyl-CoA  (cytosol)
   Genes: WP_066830966.1

4. Pyruvate synthase
   2-Oxobutanoate + CoA + Ferredoxin (oxidized form 4:2) ⇌ CO2 + H+ + Propanoyl-CoA + Ferredoxin (reduced form 4:2)  (cytosol)

5. Butyraldehyde:ferredoxin oxidoreductase
   Butanal + H2O + Ferredoxin (oxidized form 4:2) ⇌ Butyrate (n-C4:0) + 3 H+ + Ferredoxin (reduced form 4:2)  (cytosol)

6. 3-methyl-2-oxopentanoate dehydrogenase (ferredoxin)
   (S)-3-Methyl-2-oxopentanoate + CoA + Ferredoxin (oxidized form 4:2) ⇌ CO2 + H+ + 2-Methylbutanoyl-CoA + Ferredoxin (reduced form 4:2)  (cytosol)

7. N-acetylmuramate 6-phosphate hydrolase, EC 4.2.1.126
   N-acetylmuramate 6-phosphate + H2O → N-Acetyl-D-glucosamine 6-phosphate + D-Lactate  (cytosol)
   Genes: WP_066832936.1

8. N-acetylglucosamine-6-phosphate deacetylase, EC 3.5.1.25
   N-Acetyl-D-glucosamine 6-phosphate + H2O → Acetate + D-Glucosamine 6-phosphate  (cytosol)
   Genes: WP_082893740.1

9. Glucosamine-6-phosphate deaminase, EC 3.5.99.6
   D-Glucosamine 6-phosphate + H2O → D-Fructose 6-phosphate + Ammonium  (cytosol)
   Genes: WP_066831402.1

10. D-fructose 6-phosphate phosphatase
   D-Fructose 6-phosphate + H2O → D-Fructose + Phosphate  (cytosol)
   Genes: WP_066835997.1

11. Hexokinase (D-fructose:ATP), EC 2.7.1.4
   ATP + D-Fructose → ADP + D-Fructose 6-phosphate + H+  (cytosol)
   Genes: WP_066837175.1

12. Mannose-6-phosphate isomerase, EC 5.3.1.8
   D-Mannose 6-phosphate ⇌ D-Fructose 6-phosphate  (cytosol)
   Genes: WP_066830215.1 or WP_066836273.1

13. Xylose isomerase, EC 5.3.1.5
   D-Glucose ⇌ D-Fructose  (cytosol)
   Genes: WP_066839037.1

14. Aldehyde dehydrogenase (butanal, NAD)
   Butanal + H2O + NAD+ → Butyrate (n-C4:0) + 2 H+ + NADH  (cytosol)
   Genes: WP_066833475.1

15. Allantoate amidohydrolase, EC 3.5.3.9
   Allantoate + 2 H+ + 2 H2O → CO2 + 2 Ammonium + (-)-Ureidoglycolate  (cytosol)
   Genes: WP_066829983.1

16. Altronate hydrolase, EC 4.2.1.7
   D-Altronate → 2-Dehydro-3-deoxy-D-gluconate + H2O  (cytosol)
   Genes: WP_066838822.1

17. 2-dehydro-3-deoxygluconokinase, EC 2.7.1.45
   2-Dehydro-3-deoxy-D-gluconate + ATP → 2-Dehydro-3-deoxy-D-gluconate 6-phosphate + ADP + H+  (cytosol)
   Genes: WP_066837474.1

18. L-fucose isomerase, EC 5.3.1.3
   D Arabinose ⇌ D-Ribulose  (cytosol)
   Genes: WP_066835102.1

19. 3,5-cyclic-nucleotide phosphodiesterase
   H2O + Cyclic diguanosine monophosphate → H+ + 5-Phosphoguanylyl(3->5)guanosine  (cytosol)
   Genes: WP_066831927.1 or WP_066835889.1 or WP_066835944.1 or WP_082893547.1

20. A-galactosidase (melibiose), EC 3.2.1.22
   H2O + Melibiose → D-Galactose + D-Glucose  (cytosol)
   Genes: WP_066831841.1 or WP_066832147.1 or WP_066837082.1

21. Galactokinase, EC 2.7.1.6
   ATP + D-Galactose ⇌ ADP + Alpha-D-Galactose 1-phosphate + H+  (cytosol)
   Genes: WP_066832476.1

22. UDPglucose--hexose-1-phosphate uridylyltransferase, EC 2.7.7.12
   Alpha-D-Galactose 1-phosphate + UDPglucose ⇌ D-Glucose 1-phosphate + UDPgalactose  (cytosol)
   Genes: WP_066832639.1

23. Phosphoglucomutase, EC 5.4.2.5
   D-Glucose 1-phosphate ⇌ D-Glucose 6-phosphate  (cytosol)
   Genes: WP_066832702.1

24. UDPglucose 4-epimerase, EC 5.1.3.2
   UDPglucose ⇌ UDPgalactose  (cytosol)
   Genes: WP_066830701.1 or WP_066836122.1 or WP_074987979.1 or WP_082893662.1

25. Glycine transaminase, EC 2.6.1.44
   L-Glutamate + Glyoxylate → 2-Oxoglutarate + Glycine  (cytosol)
   Genes: WP_066834101.1

26. Glucuronate isomerase (D-glucuronate), EC 5.3.1.12
   D-Glucuronate ⇌ D-Fructuronate  (cytosol)
   Genes: WP_066837471.1

27. Mannonate oxidoreductase, EC 1.1.1.57
   D-Mannonate + NAD+ ⇌ D-Fructuronate + H+ + NADH  (cytosol)

28. Glucuronate isomerase (D-galacturonate), EC 5.3.1.12
   D-Galacturonate ⇌ D-Tagaturonate  (cytosol)
   Genes: WP_066837471.1

29. Tagaturonate reductase, EC 1.1.1.58
   D-Altronate + NAD+ ⇌ H+ + NADH + D-Tagaturonate  (cytosol)
   Genes: WP_066837468.1

30. 3-hydroxyadipyl-CoA dehydrogenase (NAD+), EC 1.1.1.35
   (3S)-3-Hydroxyadipyl-CoA + NAD+ ⇌ H+ + NADH + 3-Oxoadipyl-CoA  (cytosol)
   Genes: WP_066835553.1

31. Hydroxypyruvate isomerase, EC 5.3.1.22
   Hydroxypyruvate ⇌ 2-Hydroxy-3-oxopropanoate  (cytosol)
   Genes: WP_066839378.1

32. Tartronate semialdehyde reductase, EC 1.1.1.60
   2-Hydroxy-3-oxopropanoate + H+ + NADH ⇌ (R)-Glycerate + NAD+  (cytosol)

33. Hydroxypyruvate reductase (NADH), EC 1.1.1.81
   H+ + Hydroxypyruvate + NADH → (R)-Glycerate + NAD+  (cytosol)
   Genes: WP_066836687.1

34. Ketoinositol reductase
   Myo-Inositol + NADP+ ⇌ H+ + NADPH + 2-Inosose  (cytosol)
   Genes: WP_066833272.1 or WP_066834846.1

35. B-galactosidase, EC 3.2.1.23
   H2O + Lactose → D-Galactose + D-Glucose  (cytosol)
   Genes: WP_066829419.1 or WP_066839268.1 or WP_082893464.1

36. B-galactosidase, EC 3.2.1.23
   H2O + Lactose → D-Galactose + D-Glucose  (periplasm)
   Genes: WP_066839502.1 or WP_082893464.1

37. Malate decarboxylating oxidoreductase (decarboxylating), EC 1.1.1.83
   D-Malate + NAD+ → CO2 + NADH + Pyruvate  (cytosol)

38. Maltodextrin glucosidase (maltoheptaose), EC 3.2.1.20
   H2O + Maltoheptaose → D-Glucose + Maltohexaose  (cytosol)
   Genes: WP_066832147.1 or WP_066836591.1 or WP_066837082.1

39. Maltodextrin glucosidase (maltohexaose), EC 3.2.1.20
   H2O + Maltohexaose → D-Glucose + Maltopentaose  (cytosol)
   Genes: WP_066832147.1 or WP_066836591.1 or WP_066837082.1

40. Maltodextrin glucosidase (maltopentaose), EC 3.2.1.74
   H2O + Maltopentaose → D-Glucose + Maltotetraose  (cytosol)
   Genes: WP_066832147.1 or WP_066836591.1 or WP_066837082.1

41. Maltodextrin glucosidase (maltotetraose)
   H2O + Maltotetraose → D-Glucose + Maltotriose  (cytosol)
   Genes: WP_066832147.1 or WP_066836591.1 or WP_066837082.1

42. Maltodextrin glucosidase (maltotriose), EC 3.2.1.20
   H2O + Maltotriose → D-Glucose + Maltose  (cytosol)
   Genes: WP_066832147.1 or WP_066836591.1 or WP_066837082.1

43. Maltose trehalose isomerase, EC 5.4.99.16
   Trehalose ⇌ Maltose  (cytosol)
   Genes: WP_066829479.1

44. Maltooligosyltrehalose synthase (maltotetraose)
   Maltotetraose → Maltosyltrehalose  (cytosol)

45. Maltooligosyltrehalose trehalohydrolase (maltosyltrehalose)
   H2O + Maltosyltrehalose → Maltose + Trehalose  (cytosol)
   Genes: WP_066829570.1

46. Alpha,alpha-trehalase, EC 3.2.1.28
   H2O + Trehalose → 2 D-Glucose  (cytosol)
   Genes: WP_082893524.1

47. Maltooligosyltrehalose synthase (maltopentaose)
   Maltopentaose → Maltotriosyltrehalose  (cytosol)

48. Maltooligosyltrehalose trehalohydrolase (maltotriosyltrehalose)
   H2O + Maltotriosyltrehalose → Maltotriose + Trehalose  (cytosol)
   Genes: WP_066829570.1

49. Maltooligosyltrehalose synthase (maltohexaose)
   Maltohexaose → Maltotetraosyltrehalose  (cytosol)

50. Maltooligosyltrehalose trehalohydrolase (maltotetraosyltrehalose)
   H2O + Maltotetraosyltrehalose → Maltotetraose + Trehalose  (cytosol)
   Genes: WP_066829570.1

51. Methylmalonyl-CoA mutase
   Succinyl-CoA → (S)-Methylmalonyl-CoA  (cytosol)
   Genes: WP_074987932.1

52. Methylmalonyl-CoA decarboxylase, EC 4.1.1.9
   H+ + (S)-Methylmalonyl-CoA → CO2 + Propanoyl-CoA  (cytosol)

53. Methylmalonyl-CoA epimerase, EC 5.1.99.1
   (R)-Methylmalonyl-CoA ⇌ (S)-Methylmalonyl-CoA  (cytosol)
   Genes: WP_066839764.1

54. Methylmalonyl-CoA mutase, EC 5.4.99.2
   Succinyl-CoA → (R)-Methylmalonyl-CoA  (cytosol)
   Genes: WP_074987932.1 or WP_074987989.1 or (WP_066830851.1 and WP_074987932.1)

55. D-mannonate hydrolyase, EC 4.2.1.8
   D-Mannonate → 2-Dehydro-3-deoxy-D-gluconate + H2O  (cytosol)
   Genes: WP_066838700.1

56. Maltooligosyltrehalose synthase (maltoheptaose)
   Maltoheptaose → Maltopentaosyltrehalose  (cytosol)

57. Maltooligosyltrehalose trehalohydrolase (maltopentaosyltrehalose)
   H2O + Maltopentaosyltrehalose → Maltopentaose + Trehalose  (cytosol)
   Genes: WP_066829570.1

58. Phosphofructokinase, EC 2.7.1.56
   ATP + D-Tagatose 6-phosphate → ADP + H+ + D-Tagatose 1,6-biphosphate  (cytosol)
   Genes: WP_066837688.1 or WP_066837775.1

59. Tagatose-bisphosphate aldolase, EC 4.1.2.40
   D-Tagatose 1,6-biphosphate ⇌ Dihydroxyacetone phosphate + Glyceraldehyde 3-phosphate  (cytosol)

60. Glycerol-3-phosphate dehydrogenase (NADP), EC 1.1.1.94
   Glycerol 3-phosphate + NADP+ ⇌ Dihydroxyacetone phosphate + H+ + NADPH  (cytosol)
   Genes: WP_066835503.1

61. Rhamnulose-1-phosphate aldolase, EC 4.1.2.19
   L-Rhamnulose 1-phosphate ⇌ Dihydroxyacetone phosphate + L-Lactaldehyde  (cytosol)

62. Lactaldehyde dehydrogenase, EC 1.2.1.22
   H2O + L-Lactaldehyde + NAD+ → 2 H+ + L-Lactate + NADH  (cytosol)
   Genes: WP_066833475.1

63. Lacaldehyde reductase (S-propane-1,2-diol forming), EC 1.1.1.77
   H+ + L-Lactaldehyde + NADH ⇌ (S)-Propane-1,2-diol + NAD+  (cytosol)
   Genes: WP_066839403.1

64. Phosphoglycolate phosphatase, EC 3.1.3.18
   2-Phosphoglycolate + H2O → Glycolate + Phosphate  (cytosol)
   Genes: WP_066838750.1

65. Phosphomannomutase, EC 5.4.2.8
   D-Mannose 1-phosphate ⇌ D-Mannose 6-phosphate  (cytosol)
   Genes: WP_066829569.1 or WP_066839585.1

66. Mannose 6-phosphate phosphatase
   H2O + D-Mannose 6-phosphate → D-Mannose + Phosphate  (cytosol)
   Genes: WP_066835997.1

67. Hexokinase (D-mannose:ATP), EC 2.7.1.7
   ATP + D-Mannose → ADP + H+ + D-Mannose 6-phosphate  (cytosol)

68. Phosphopentomutase 2 (deoxyribose), EC 5.4.2.7
   2-Deoxy-D-ribose 1-phosphate ⇌ 2-Deoxy-D-ribose 5-phosphate  (cytosol)

69. Deoxyribose-phosphate aldolase, EC 4.1.2.4
   2-Deoxy-D-ribose 5-phosphate → Acetaldehyde + Glyceraldehyde 3-phosphate  (cytosol)
   Genes: WP_066832467.1

70. Aldehyde dehydrogenase (acetaldehyde, NAD), EC 1.2.1.5
   Acetaldehyde + H2O + NAD+ → Acetate + 2 H+ + NADH  (cytosol)
   Genes: WP_066829456.1 or WP_066833475.1 or WP_066834723.1 or WP_066839403.1

71. L-rhamnose isomerase, EC 5.3.1.14
   L-Rhamnose ⇌ L-Rhamnulose  (cytosol)
   Genes: WP_066831614.1

72. Rhamnulokinase, EC 2.7.1.5
   ATP + L-Rhamnulose → ADP + H+ + L-Rhamnulose 1-phosphate  (cytosol)
   Genes: WP_066831610.1

73. Sucrose hydrolyzing enzyme, EC 3.2.1.48
   H2O + Sucrose → D-Fructose + D-Glucose  (cytosol)
   Genes: WP_066836591.1

74. Trehalose-6-phosphate hydrolase, EC 3.2.1.93
   H2O + Alpha,alpha'-Trehalose 6-phosphate → D-Glucose 6-phosphate + D-Glucose  (cytosol)
   Genes: WP_066836591.1 or WP_082893490.1

75. Alpha,alpha-trehalase (periplasm), EC 3.2.1.28
   H2O + Trehalose → 2 D-Glucose  (periplasm)
   Genes: WP_082893524.1

76. Xylose isomerase, EC 5.3.1.5
   D-Xylose ⇌ D-Xylulose  (cytosol)
   Genes: WP_066839037.1

77. Xylulokinase, EC 2.7.1.17
   ATP + D-Xylulose → ADP + H+ + D-Xylulose 5-phosphate  (cytosol)
   Genes: WP_066838716.1 or WP_066839036.1

78. Glycerol-3-phosphatase, EC 3.1.3.21
   Glycerol 3-phosphate + H2O → Glycerol + Phosphate  (cytosol)
   Genes: WP_066835997.1

79. Glycerol kinase, EC 2.7.1.30
   ATP + Glycerol → ADP + Glycerol 3-phosphate + H+  (cytosol)
   Genes: WP_066831861.1

80. Ribose 5-phosphate phosphatase
   H2O + Alpha-D-Ribose 5-phosphate → Phosphate + D-Ribose  (cytosol)
   Genes: WP_066835997.1

81. Ribokinase, EC 2.7.1.15
   ATP + D-Ribose → ADP + H+ + Alpha-D-Ribose 5-phosphate  (cytosol)